One subsystem of Gut microbiome atlas model msp_1063c, a genome-scale metabolic model of Peptostreptococcus sp. MV1 (metagenomic species pangenome msp_1063c): 9 reactions.
The model file names no subsystems; reactions are grouped by the subsystem or pathway that their identifiers have in BiGG, VMH, KEGG or MetaCyc, so a group may be only a fragment of its pathway.

reaction | equation | compartment | EC | gene rule | PMID
5'-deoxy-5-fluorocytidine aminohydrolase | NH3 + Doxifluridine => H2O + H+ + 5'-Deoxy-5-fluorocytidine | cytosol | 3.5.4.5 | - | -
5-fluorouridine monophosphate:diphosphate | PRPP + 5-FU => PPi + 5-Fluorouridine monophosphate | cytosol | 2.4.2.10 | - | -
ATP:5-fluorouridine 5'-phosphotransferase | ATP + 5-Fluorouridine <=> ADP + 5-Fluorouridine monophosphate | cytosol | 2.7.1.48 | - | -
ATP:5-fluorodeoxyuridine 5'-phosphotransferase | ATP + Floxuridine => ADP + 5-Fluorodeoxyuridine monophosphate | cytosol | 2.7.1.21 | - | -
6-thioinosine 5'-monophosphate:diphosphate | PRPP + Mercaptopurine <=> PPi + 6-Thioinosine 5'-monophosphate | cytosol | 2.4.2.8 | - | -
6-thioinosine 5'-monophosphate:NAD+ oxidoreductase | H2O + NAD + 6-Thioinosine 5'-monophosphate <=> NADH + H+ + 6-Thioxanthine 5'-monophosphate | cytosol | 1.1.1.205 | - | -
6-methylthiopurine 5'-monophosphate ribonucleotide:diphosphate | PRPP + 6-Methylmercaptopurine => PPi + 6-Methylthioinosine-5'-monophosphate | cytosol | 2.4.2.8 | - | -
6-thioguanosine monophosphate:diphosphate | PRPP + Thioguanine <=> PPi + 6-Thioguanosine monophosphate | cytosol | 2.4.2.8 | - | -
6-thioxanthine 5'-monophosphate:L-glutamine amido-ligase | PPi + AMP + L-Glutamate + H+ + 6-Thioguanosine monophosphate => H2O + ATP + L-Glutamine + 6-Thioxanthine 5'-monophosphate | cytosol | 6.3.5.2 | - | -

Subsystem: Drug metabolism - other enzymes